L-arginine biosynthesis in Lapillicoccus jejuensis

Class: Amino-acid biosynthesis. Proteins placed by automatic annotation (unreviewed entries).

Sub-pathway: N(2)-acetyl-L-ornithine from L-glutamate
Step 1 of 4: amino-acid N-acetyltransferase (EC 2.3.1.1); glutamate N-acetyltransferase (EC 2.3.1.35). Genes: argJ (FB458_4133, A0A542E6V5)
  L-glutamate + acetyl-CoA = N-acetyl-L-glutamate + CoA + H(+) [RHEA:24292]
  N(2)-acetyl-L-ornithine + L-glutamate = N-acetyl-L-glutamate + L-ornithine [RHEA:15349]
Step 2 of 4: acetylglutamate kinase (EC 2.7.2.8). Genes: argB (FB458_4132, A0A542E6M4)
  N-acetyl-L-glutamate + ATP = N-acetyl-L-glutamyl 5-phosphate + ADP [RHEA:14629]
Step 3 of 4: N-acetyl-gamma-glutamyl-phosphate reductase (EC 1.2.1.38). Genes: argC (FB458_4134, A0A542E6M9)
  N-acetyl-L-glutamate 5-semialdehyde + phosphate + NADP(+) = N-acetyl-L-glutamyl 5-phosphate + NADPH + H(+) [RHEA:21588]
Step 4 of 4: acetylornithine transaminase (EC 2.6.1.11). Genes: argD (FB458_4131, A0A542E6P5)
  N(2)-acetyl-L-ornithine + 2-oxoglutarate = N-acetyl-L-glutamate 5-semialdehyde + L-glutamate [RHEA:18049]

Sub-pathway: carbamoyl phosphate from bicarbonate
Step 1 of 1: carbamoyl-phosphate synthase (glutamine-hydrolyzing) (EC 6.3.5.5). Genes: carA (FB458_4071, A0A542E6H7)
  hydrogencarbonate + L-glutamine + 2 ATP + H2O = carbamoyl phosphate + L-glutamate + 2 ADP + phosphate + 2 H(+) [RHEA:18633]
  L-glutamine + H2O = L-glutamate + NH4(+) [RHEA:15889]
Step 1 of 1: carbamoyl-phosphate synthase (glutamine-hydrolyzing) (EC 6.3.5.5); carbamoyl-phosphate synthase (ammonia) (EC 6.3.4.16). Genes: carB (FB458_4070, A0A542E6H4)
  hydrogencarbonate + L-glutamine + 2 ATP + H2O = carbamoyl phosphate + L-glutamate + 2 ADP + phosphate + 2 H(+) [RHEA:18633]
  hydrogencarbonate + NH4(+) + 2 ATP = carbamoyl phosphate + 2 ADP + phosphate + 2 H(+) [RHEA:18029]

Sub-pathway: L-arginine from L-ornithine and carbamoyl phosphate
Step 2 of 3: argininosuccinate synthase (EC 6.3.4.5). Genes: argG (FB458_3915, A0A542E683)
  L-citrulline + L-aspartate + ATP = 2-(N(omega)-L-arginino)succinate + AMP + diphosphate + H(+) [RHEA:10932]
Step 3 of 3: argininosuccinate lyase (EC 4.3.2.1). Genes: argH (FB458_4129, A0A542E6M2)
  2-(N(omega)-L-arginino)succinate = fumarate + L-arginine [RHEA:24020]

Not placed at a step:
Other members. Genes: argR (FB458_4130, A0A542E6M1)
